Solute transport > carrier-mediated transport > MOP superfamily
Punica granatum, MapMan bin assignment (PLAZA 5.0)

Identifier: 24.2.4
Parent bin: Solute transport > carrier-mediated transport
Child terms with annotated genes: Solute transport > carrier-mediated transport > MOP superfamily > MATE family (53); Solute transport > carrier-mediated transport > MOP superfamily > lipid-linked oligosaccharide transporter (RFT) (1)

Solute transport > carrier-mediated transport > MOP superfamily > MATE family (53):
PGR004G0008, PGR004G0697, PGR004G1364, PGR004G1941, PGR004G2476, PGR004G2800, PGR031G0535, PGR031G0922, PGR031G1221, PGR031G1236, PGR031G1417, PGR031G2100, PGR031G2321, PGR031G2738, PGR042G0205, PGR042G0265, PGR042G0300, PGR042G0333, PGR042G0399, PGR042G0471, PGR042G0525, PGR042G0796, PGR042G1954, PGR042G2303, PGR042G2578,
PGR042G2848, PGR042G3027, PGR042G3622, PGR042G3673, PGR044G0310, PGR044G1740, PGR083G1058, PGR102G0448, PGR102G0490, PGR102G0933, PGR102G1140, PGR102G1350, PGR102G2133, PGR102G2578, PGR102G2727, PGR102G2841, PGR119G0550, PGR119G0934, PGR119G0982, PGR119G1586, PGR119G2191, PGR142G1217, PGR142G2568, PGR142G2722, PGR142G2850,
PGR142G3699, PGR142G4152, PGR142G4483

Solute transport > carrier-mediated transport > MOP superfamily > lipid-linked oligosaccharide transporter (RFT) (1):
PGR119G0143
